Organism: Arsukibacterium tuosuense. Proteins placed by automatic annotation (unreviewed entries).

Sub-pathway: isocitrate from oxaloacetate
Step 1 of 2: citrate synthase (unknown stereospecificity) (EC 2.3.3.16); citrate (Si)-synthase (EC 2.3.3.1). Genes: SAMN06297280_0610 (A0A285I6D8)
  oxaloacetate + acetyl-CoA + H2O = citrate + CoA + H(+) [RHEA:16845]
Step 1 of 2: citrate synthase (unknown stereospecificity) (EC 2.3.3.16); citrate (Si)-synthase (EC 2.3.3.1); 2-methylcitrate synthase (EC 2.3.3.5). Genes: SAMN06297280_0557 (A0A285I5T6)
  oxaloacetate + acetyl-CoA + H2O = citrate + CoA + H(+) [RHEA:16845]
  propanoyl-CoA + oxaloacetate + H2O = (2S,3S)-2-methylcitrate + CoA + H(+) [RHEA:23780]
Step 2 of 2: aconitate hydratase (EC 4.2.1.3). Genes: SAMN06297280_2398 (A0A285IZB9)
  citrate = D-threo-isocitrate [RHEA:10336]
Step 2 of 2: aconitate hydratase (EC 4.2.1.3); 2-methylisocitrate dehydratase (EC 4.2.1.99). Genes: SAMN06297280_0050 (A0A285JJ32)
  citrate = D-threo-isocitrate [RHEA:10336]
  (2S,3R)-3-hydroxybutane-1,2,3-tricarboxylate = 2-methyl-cis-aconitate + H2O [RHEA:17941]

Sub-pathway: succinate from succinyl-CoA (ligase route)
Step 1 of 1: succinate--CoA ligase (ADP-forming) (EC 6.2.1.5); succinate--CoA ligase (GDP-forming) (EC 6.2.1.4). Genes: sucD (SAMN06297280_0602, A0A285I677), sucC (SAMN06297280_0603, A0A285I6G1)
  succinate + ATP + CoA = succinyl-CoA + ADP + phosphate [RHEA:17661]
  GTP + succinate + CoA = succinyl-CoA + GDP + phosphate [RHEA:22120]

Sub-pathway: fumarate from succinate (eukaryal route)
Step 1 of 1: succinate dehydrogenase (EC 1.3.5.1). Genes: SAMN06297280_0607 (A0A285I6J1)
  a quinone + succinate = fumarate + a quinol [RHEA:40523]

Sub-pathway: (S)-malate from fumarate
Step 1 of 1: fumarate hydratase (EC 4.2.1.2). Genes: fumC (SAMN06297280_1579, A0A285IPH5)
  (S)-malate = fumarate + H2O [RHEA:12460]

Not placed at a step:
Other members. Genes: SAMN06297280_0608 (A0A285I6F4)

Pathway: tricarboxylic acid cycle (carbohydrate metabolism) in Arsukibacterium tuosuense.
